Tyrosine, Tryptophan, and Phenylalanine Metabolism in Marinobacterium profundum PAMC 27536
Subsystem of EMBL GEMs Marinobacterium profundum PAMC 27536, a genome-scale metabolic model of Marinobacterium profundum PAMC 27536. It holds 20 reactions and 31 genes.
The model file names no subsystems; reactions are grouped by the subsystem or pathway that their identifiers have in BiGG, VMH, KEGG or MetaCyc, so a group may be only a fragment of its pathway.

reaction | equation | compartment | EC | gene rule | PMID
DDPA: 3-deoxy-D-arabino-heptulosonate 7-phosphate synthetase | D-Erythrose 4-phosphate + H2O + Phosphoenolpyruvate => 2-Dehydro-3-deoxy-D-arabino-heptonate 7-phosphate + Phosphate | cytosol | 2.5.1.54 | WP_067292205.1 or WP_067298609.1 | -
DHQS: 3-dehydroquinate synthase | 2-Dehydro-3-deoxy-D-arabino-heptonate 7-phosphate => 3-Dehydroquinate + Phosphate | cytosol | 4.2.3.4 | WP_067291966.1 | -
DHQTi: 3-dehydroquinate dehydratase, irreversible | 3-Dehydroquinate => 3-Dehydroshikimate + H2O | cytosol | 4.2.1.10 | WP_067288156.1 or WP_067296281.1 | -
SHK3Dr: Shikimate dehydrogenase | 3-Dehydroshikimate + H+ + NADPH <=> NADP+ + Shikimate | cytosol | 1.1.1.282 | WP_067289130.1 or WP_067292621.1 | -
SHKK: Shikimate kinase | ATP + Shikimate => ADP + H+ + Shikimate 5-phosphate | cytosol | 2.7.1.71 | WP_067291963.1 | -
PSCVT: 3-phosphoshikimate 1-carboxyvinyltransferase | Phosphoenolpyruvate + Shikimate 5-phosphate <=> 5-O-(1-Carboxyvinyl)-3-phosphoshikimate + Phosphate | cytosol | 2.5.1.19 | WP_067298809.1 or WP_067299009.1 | -
CHORS: Chorismate synthase | 5-O-(1-Carboxyvinyl)-3-phosphoshikimate => Chorismate + Phosphate | cytosol | 4.2.3.5 | WP_067289736.1 | -
ANS: Anthranilate synthase | Chorismate + L-Glutamine => Anthranilate + L-Glutamate + H+ + Pyruvate | cytosol | 4.1.3.27 | WP_067286267.1 or (WP_067298878.1 and WP_067298914.1) | -
ANPRT: Anthranilate phosphoribosyltransferase | Anthranilate + 5-Phospho-alpha-D-ribose 1-diphosphate => Diphosphate + N-(5-Phospho-D-ribosyl)anthranilate | cytosol | 2.4.2.18 | WP_067294928.1 or WP_067298877.1 | -
PRAIi: Phosphoribosylanthranilate isomerase (irreversible) | N-(5-Phospho-D-ribosyl)anthranilate => 1-(2-Carboxyphenylamino)-1-deoxy-D-ribulose 5-phosphate | cytosol | 5.3.1.24 | WP_067295148.1 | -
IGPS: Indole-3-glycerol-phosphate synthase | 1-(2-Carboxyphenylamino)-1-deoxy-D-ribulose 5-phosphate + H+ => C'-(3-Indolyl)-glycerol 3-phosphate + CO2 + H2O | cytosol | 4.1.1.48 | WP_067298876.1 | -
TRPS1: Tryptophan synthase (indoleglycerol phosphate) | C'-(3-Indolyl)-glycerol 3-phosphate + L-Serine => Glyceraldehyde 3-phosphate + H2O + L-Tryptophan | cytosol | 4.2.1.20 | WP_067294414.1 or (WP_067294410.1 and WP_067294414.1) or (WP_067294414.1 and WP_067295152.1) or (WP_067295152.1 and WP_067295262.1) | -
TRPS3: Tryptophan synthase (indoleglycerol phosphate) | C'-(3-Indolyl)-glycerol 3-phosphate => Glyceraldehyde 3-phosphate + Indole | cytosol | 4.2.1.20 | WP_067294410.1 or WP_067295152.1 | -
TRPS2: Tryptophan synthase (indole) | Indole + L-Serine => H2O + L-Tryptophan | cytosol | 4.2.1.20 | WP_067294414.1 | -
PHETA1: Phenylalanine transaminase | 2-Oxoglutarate + L-Phenylalanine <=> L-Glutamate + Phenylpyruvate | cytosol | 2.6.1.9 | WP_067292705.1 or WP_067293090.1 or WP_067295679.1 or WP_067295992.1 or WP_067296318.1 or WP_067298810.1 | -
TYRTA: Tyrosine transaminase | 2-Oxoglutarate + L-Tyrosine <=> 3-(4-Hydroxyphenyl)pyruvate + L-Glutamate | cytosol | 2.6.1.1, 2.6.1.5, 2.6.1.57 | WP_067293090.1 or WP_067295679.1 or WP_067295992.1 or WP_067298810.1 | -
CHORM: Chorismate mutase | Chorismate => Prephenate | cytosol | 5.4.99.5 | WP_067298811.1 | -
PPND: Prephenate dehydrogenase | NAD+ + Prephenate => 3-(4-Hydroxyphenyl)pyruvate + CO2 + NADH | cytosol | 1.3.1.12 | WP_067298809.1 | -
PPNDH: Prephenate dehydratase | H+ + Prephenate => CO2 + H2O + Phenylpyruvate | cytosol | 4.2.1.91 | WP_067292051.1 or WP_067298811.1 | -
INDPYRD: Indole 3 pyruvate decarboxylase | H+ + Indolepyruvate <=> CO2 + Indole 3 acetaldehyde | cytosol | 4.1.1.74 | WP_067291450.1 | -